Streptococcus parauberis DB-M1
==============================

Carbohydrate-active enzymes of this genome, by CAZy family (locus or protein name [GenBank protein]).
Taxonomy ID: 1348
Lineage: cellular organisms; Bacteria; Bacillati; Bacillota; Bacilli; Lactobacillales; Streptococcaceae; Streptococcus
Glycoside Hydrolases (GH) in 31 proteins; GlycosylTransferases (GT) in 24 proteins; Polysaccharide Lyases (PL) in 2 proteins; Carbohydrate Esterases (CE) in 2 proteins; Carbohydrate-Binding Modules (CBM) in 4 proteins

GH1
  ACG3JH_02970 [XIJ85738.1]
  ACG3JH_03005 [XIJ85743.1]
  ACG3JH_02605 [XIJ85669.1]
  ACG3JH_02860 [XIJ85717.1]
  ACG3JH_02715 [XIJ85690.1]
  ACG3JH_09165 [XIJ84988.1]
  ACG3JH_09530 [XIJ85057.1]
  ACG3JH_04640 [XIJ86049.1]
GH4
  ACG3JH_03140 [XIJ85770.1]
GH13
  ACG3JH_04585 [XIJ86039.1]
  ACG3JH_06110 [XIJ84448.1]
  ACG3JH_01330 [XIJ85427.1]
  ACG3JH_08270 (TreC) [XIJ84816.1]
GH23
  ACG3JH_02795 [XIJ85704.1]
GH25
  ACG3JH_04240 [XIJ85974.1]
GH32
  ACG3JH_09495 [XIJ85052.1]
  ACG3JH_09320 [XIJ85018.1]
GH35
  ACG3JH_04045 [XIJ85939.1]
GH38
  ACG3JH_00105 [XIJ85207.1]
GH73
  ACG3JH_03310 [XIJ85801.1]
  ACG3JH_09700 [XIJ85088.1]
  ACG3JH_03305 [XIJ85800.1]
GH77
  ACG3JH_01355 (MalQ) [XIJ85432.1]
GH84
  ACG3JH_00120 [XIJ85210.1]
GH88
  ACG3JH_00400 [XIJ85258.1]
GH92
  ACG3JH_00125 (fragment) [XIJ85211.1]
GH125
  ACG3JH_00110 [XIJ85208.1]
GH170
  ACG3JH_04605 [XIJ86043.1]
GHnc
  ACG3JH_07815 [XIJ84733.1]
GT2
  ACG3JH_03620 [XIJ85858.1]
  ACG3JH_08620 [XIJ84882.1]
  ACG3JH_03570 [XIJ85849.1]
  ACG3JH_03155 [XIJ85772.1]
  ACG3JH_01875 [XIJ85530.1]
GT4
  ACG3JH_01865 [XIJ85528.1]
  ACG3JH_04575 [XIJ86037.1]
  ACG3JH_03600 (fragment) [XIJ85854.1]
  ACG3JH_03605 (fragment) [XIJ85855.1]
  ACG3JH_03625 (Cps2T) [XIJ85859.1]
  ACG3JH_04580 [XIJ86038.1]
  ACG3JH_01870 [XIJ85529.1]
  ACG3JH_03355 (fragment) [XIJ85809.1]
  ACG3JH_03360 (fragment) [XIJ85810.1]
GT5
  ACG3JH_03785 (GlgA) [XIJ85890.1]
GT8
  ACG3JH_03370 (fragment) [XIJ85812.1]
GT28
  ACG3JH_00630 [XIJ85299.1]
GT35
  ACG3JH_03780 [XIJ85889.1]
  ACG3JH_01360 (GlgP) [XIJ85433.1]
GT51
  ACG3JH_07050 (Pbp1B) [XIJ84624.1]
  ACG3JH_10170 (Pbp1A) [XIJ85174.1]
  ACG3JH_08430 (Pbp2A) [XIJ84846.1]
GT119
  ACG3JH_03960 [XIJ85924.1]
  ACG3JH_04215 (FtsW) [XIJ85969.1]
PL12
  ACG3JH_00420 [XIJ85262.1]
CE4
  ACG3JH_01040 [XIJ85376.1]
CE9
  ACG3JH_10005 (NagA) [XIJ85141.1]
CBM41+CBM48+GH13
  ACG3JH_03805 (PulA) [XIJ85894.1]
CBM48+GH13
  ACG3JH_03800 (GlgB) [XIJ85893.1]
CBM70+PL8
  ACG3JH_00430 [XIJ85264.1]